Pathway: Cytoskeleton in muscle cells - Penaeus chinensis (fleshy prawn)
KEGG pathway pchn04820
Organism: Penaeus chinensis (fleshy prawn) (Eukaryotes > Animals > other Arthropods > Crustaceans)
Derived from the reference map by orthology, which does not show that the pathway is active here.
Class: Cellular Processes > Cell motility

Genes:
  125037218: collagen alpha-2(XI) chain-like isoform X1 [K19721]
  125047930: collagen alpha-1(I) chain-like [K08131]
  Tsp (125026157): cartilage oligomeric matrix protein-like isoform X1 [K04659]
  125035140: thrombospondin-1-like [K04659]
  125042315: LOW QUALITY PROTEIN: cartilage oligomeric matrix protein-like [K04659]
  125042510: cartilage oligomeric matrix protein-like [K04659]
  125042511: cartilage oligomeric matrix protein-like [K04659]
  125042739: LOW QUALITY PROTEIN: cartilage oligomeric matrix protein-like [K04659]
  125044561: cartilage oligomeric matrix protein-like [K04659]
  125046458: cartilage oligomeric matrix protein-like [K04659]
  125046798: cartilage oligomeric matrix protein-like [K04659]
  125046813: thrombospondin-4-like [K04659]
  125027592: fibrillin-2-like [K23342]
  125024851: LOW QUALITY PROTEIN: collagen alpha-4(IV) chain-like [K06237]
  125033466: collagen alpha-5(IV) chain-like [K06237]
  125044130: collagen alpha-5(IV) chain-like [K06237]
  125040308: fibrillin-1-like [K17307]
  125045265: nidogen-like [K06826]
  125034205: syndecan-like [K16336]
  125041171: agrin-like isoform X1 [K06254]
  wb (125029482): laminin subunit alpha-1-like isoform X1 [K05637]
  125028755: integrin alpha-8-like [K06476]
  125033678: integrin alpha-5-like [K06476]
  125042347: integrin alpha-9-like [K06483]
  125025789: integrin alpha-5-like [K06484]
  125025649: integrin alpha pat-2-like isoform X1 [K06487]
  125033322: integrin alpha-5-like isoform X1 [K06487]
  125031038: integrin beta-PS-like [K05719]
  mys (125032104): integrin beta-PS-like [K05719]
  125032368: kielin/chordin-like protein [K05719]
  125032451: integrin beta-PS-like isoform X1 [K05719]
  rhea (125027955): talin-2-like isoform X1 [K06271]
  Vinc (125038521): vinculin-like isoform X1 [K05700]
  125032954: actin, cytoplasmic A3-like [K05692]
  125034430: actin-5C [K05692]
  125039822: actin-57B-like [K05692]
  125039830: actin-57B-like [K05692]
  125039831: actin, muscle-like [K05692]
  125039874: actin-57B-like [K05692]
  125039875: actin, muscle-like isoform X1 [K05692]
  125039921: actin, muscle-like [K05692]
  125039938: actin, muscle-like [K05692]
  125039945: actin, muscle-like [K05692]
  125039947: actin-like [K05692]
  125039956: actin-3, muscle-specific-like [K05692]
  125040019: actin-85C-like [K05692]
  125040021: actin-3, muscle-specific-like [K05692]
  125040033: actin, muscle-like [K05692]
  125040034: actin, muscle-like [K05692]
  125040035: actin, muscle-like [K05692]
  125040039: actin-5, muscle-specific-like [K05692]
  125040049: actin, muscle-like [K05692]
  125040055: actin-2-like [K05692]
  125040071: actin-like [K05692]
  125040073: actin-like [K05692]
  125040074: actin, muscle-like [K05692]
  125040094: actin-2, muscle-specific-like [K05692]
  125040095: actin-2, muscle-specific-like [K05692]
  125040209: actin, muscle-type A2-like [K05692]
  125040210: actin, muscle-like [K05692]
  125040211: actin-2, muscle-specific-like [K05692]
  125040217: actin-like [K05692]
  125040233: actin-like [K05692]
  125040235: actin, muscle-like [K05692]
  125040236: actin-2, muscle-specific-like isoform X1 [K05692]
  125040265: actin, muscle-like [K05692]
  Dg (125033964): dystroglycan 1-like [K06265]
  Scgalpha (125040671): alpha-sarcoglycan-like [K27061]
  Scgbeta (125041383): beta-sarcoglycan-like [K12566]
  125037156: delta-sarcoglycan-like [K12563]
  125043712: uncharacterized protein LOC125043712 [K22194]
  Syn1 (125039826): beta-1-syntrophin-like isoform X1 [K24064]
  Atpalpha (125027414): sodium/potassium-transporting ATPase subunit alpha-like isoform X1 [K01539; EC 7.2.2.13]
  nrv3 (125030909): sodium/potassium-transporting ATPase subunit beta-like isoform X1 [K01540]
  125030960: sodium/potassium-transporting ATPase subunit beta-like [K01540]
  125031090: sodium/potassium-transporting ATPase subunit beta-like [K01540]
  125031224: sodium/potassium-transporting ATPase subunit beta-like [K01540]
  alpha-Spec (125027358): spectrin alpha chain-like isoform X1 [K06114]
  beta-Spec (125046176): spectrin beta chain-like isoform X1 [K06115]
  125029439: muscle LIM protein Mlp84B-like isoform X1 [K09377]
  125044983: cysteine and glycine-rich protein 1-like [K09377]
  125041640: myosin heavy chain, muscle-like isoform X1 [K17751]
  125044591: LOW QUALITY PROTEIN: myosin heavy chain, muscle-like [K17751]
  125044592: myosin heavy chain, muscle-like [K17751]
  125044601: myosin heavy chain, muscle-like [K17751]
  125044602: myosin heavy chain, muscle-like [K17751]
  125044603: myosin heavy chain, muscle-like [K17751]
  125044604: myosin heavy chain, muscle-like [K17751]
  125044605: myosin heavy chain, muscle-like [K17751]
  125044606: myosin heavy chain, muscle-like [K17751]
  125044607: myosin heavy chain, muscle-like [K17751]
  125044609: myosin heavy chain, muscle-like [K17751]
  125044722: myosin heavy chain, muscle-like isoform X1 [K17751]
  125044723: LOW QUALITY PROTEIN: myosin heavy chain, muscle-like [K17751]
  125044724: myosin heavy chain, muscle-like [K17751]
  125044725: myosin heavy chain, muscle-like isoform X1 [K17751]
  125044727: myosin heavy chain, muscle-like [K17751]
  125044729: myosin heavy chain, muscle-like [K17751]
  125044731: myosin heavy chain, muscle-like [K17751]
  125044732: myosin heavy chain, muscle-like [K17751]
  125044733: myosin heavy chain, muscle-like [K17751]
  125044896: LOW QUALITY PROTEIN: myosin heavy chain, muscle-like [K17751]
  125044898: LOW QUALITY PROTEIN: myosin heavy chain, muscle-like [K17751]
  125044899: myosin heavy chain, muscle-like [K17751]
  zip (125047788): myosin heavy chain, non-muscle-like [K10352]
  125040016: actin-like [K10354]
  125039815: actin-like [K12314]
  125039816: actin-like [K12314]
  125039817: actin [K12314]
  125039917: actin-like [K12314]
  125039918: actin-like [K12314]
  125039919: actin-like [K12314]
  125040124: actin-like [K12314]
  125040173: actin-like [K12314]
  125040174: actin-like [K12314]
  125040175: actin-like [K12314]
  125040176: actin-like [K12314]
  125040177: actin-like [K12314]
  125040178: actin-like [K12314]
  125040203: actin-like [K12314]
  125040205: actin-like [K12314]
  125040222: actin-like [K12314]
  125040223: actin-like [K12314]
  125040240: actin-like [K12314]
  125040241: actin-like [K12314]
  125040252: actin-like [K12314]
  125040253: actin-like [K12314]
  125040261: actin-like [K12314]
  TpnT (125027960): troponin T, skeletal muscle-like isoform X1 [K12046]
  Tm1 (125048035): tropomyosin isoform X1 [K10373]
  125033189: LOW QUALITY PROTEIN: titin-like [K12567; EC 2.7.11.1]
  cpa (125045451): F-actin-capping protein subunit alpha-like isoform X1 [K10364]
  cpb (125042625): F-actin-capping protein subunit beta isoform X1 [K10365]
  Zasp52 (125041486): PDZ and LIM domain protein Zasp-like isoform X1 [K19867]
  125024643: ankyrin repeat domain-containing protein 65-like isoform X1 [K21434]
  Frl (125027881): formin-like protein [K23957]
  125034115: inverted formin-2-like [K23958]
  125034969: uncharacterized protein LOC125034969 [K23958]
  125039930: protein diaphanous-like isoform X1 [K05745]
  Eno (125041647): enolase isoform X1 [K01689; EC 4.2.1.11]
  125042247: ankyrin-2-like isoform X1 [K09255]
  125041935: AMP deaminase 2-like isoform X1 [K01490; EC 3.5.4.6]
  Tmem43 (125035395): transmembrane protein 43 homolog [K27488]
  125032554: delta(14)-sterol reductase TM7SF2-like isoform X1 [K19532; EC 1.3.1.70]
  125042612: lamin Dm0-like isoform X1 [K07611]
